Leucodelphinidin biosynthesis

Organism: Oryza nivara
Source: Plant Reactome R-ONI-1119322; GO: obsolete leucoanthocyanidin biosynthetic process (GO:0051557)

Inferred computationally, by protein orthology, from the curated rice pathway; names of forms and residue numbers follow that pathway's proteins.

Parent pathway: Secondary metabolism

Steps (the source gives no order):

Reaction 1: eriodictyol+O2+alpha-ketoglutarate->dihydroquercetin+CO2+succinate
Reaction: eriodictyol + O2 + 2OG -> dihydroquercetin + CO2 + SUCCA
Takes place in: cytosol
Enzyme or catalyst: ONIVA04G27000, flavanone 3-dioxygenase activity (EC 1.14.11.9)
Where:
  2OG = 2-oxoglutarate(2-)
  dihydroquercetin = (+)-taxifolin
  SUCCA = succinate(2-)

Reaction 2: dihydrokaempferol + NADPH + H+ + O2 -> dihydroquercetin + NADP+ + H2O
Reaction: dihydrokaempferol + NADPH + H+ + O2 -> dihydroquercetin + NADP+ + H2O
Takes place in: cytosol
Enzyme or catalyst: flavonoid-3-hydroxylase, flavonoid 3'-monooxygenase activity (EC 1.14.14.82)
Where:
  flavonoid-3-hydroxylase = any of ONIVA10G05010, ONIVA02G14400

Members (3): ONIVA02G14400, ONIVA04G27000, ONIVA10G05010